Butanoate metabolism in Methylobacterium populi BJ001
Subsystem of AGORA2 Methylobacterium populi BJ001, a genome-scale metabolic model of Methylobacterium populi BJ001, version 2.01. It holds 10 reactions and 11 genes.
Reactions are grouped by the subsystem they have in other AGORA2 strains.

reaction | equation | compartment | EC | gene rule | PMID
ACACCTr: Acetyl-CoA:acetoacetyl-CoA transferase, reversible | Acetoacetyl-CoA + Acetate <-> Acetoacetate + Acetyl-CoA | cytoplasm | 2.8.3.8 | g.1485.peg.1105 and unknown gene | -
BDH: (R)-3-Hydroxybutanoate:NAD+ oxidoreductase | (R)-3-hydroxybutyrate + Nicotinamide adenine dinucleotide <-> Acetoacetate + proton + Nicotinamide adenine dinucleotide - reduced | cytoplasm | 1.1.1.30 | g.1485.peg.4816 | -
BUTCTr: Acetyl-CoA:butyrate-CoA transferase, reversible | Acetate + Butanoyl-CoA <-> Acetyl-CoA + Butyrate | cytoplasm | 2.8.3.8 | unknown gene and g.1485.peg.1105 | -
ACOAD1: acyl-CoA dehydrogenase (butanoyl-CoA) | crotonoyl-CoA(4-) + proton + Nicotinamide adenine dinucleotide - reduced <-> Butanoyl-CoA + Nicotinamide adenine dinucleotide | cytoplasm | 1.3.8.1 | g.1485.peg.4952 or g.1485.peg.3734 or g.1485.peg.4017 | -
HMGL: Hydroxymethylglutaryl-CoA lyase | Hydroxymethylglutaryl-CoA -> Acetoacetate + Acetyl-CoA | cytoplasm | 4.1.3.4 | g.1485.peg.503 | -
MALDDH: malate decarboxylating oxidoreductase (decarboxylating) | D-Malate + Nicotinamide adenine dinucleotide -> Carbon dioxide + Nicotinamide adenine dinucleotide - reduced + Pyruvate | cytoplasm | 1.1.1.83 | (g.1485.peg.4478 or g.1485.peg.4679) and (g.1485.peg.4679 or g.1485.peg.4478) | -
PHPB2i: acetoacetyl-CoA reductase reversible | Acetoacetyl-CoA + proton + Nicotinamide adenine dinucleotide phosphate - reduced -> (S)-3-hydroxybutanoyl-CoA(4-) + Nicotinamide adenine dinucleotide phosphate | cytoplasm | - | g.1485.peg.307 or g.1485.peg.307 | -
3HBCOAE: (S)-3-Hydroxybutanoyl-coa[c] 3-epimerase | (S)-3-hydroxybutanoyl-CoA(4-) <-> (R)-3-hydroxybutanoyl-CoA(4-) | cytoplasm | 5.1.2.3 | g.1485.peg.2031 or g.1485.peg.2031 | -
SSALxr: succinate-semialdehyde dehydrogenase (NAD), reversible | Water + Nicotinamide adenine dinucleotide + Succinic semialdehyde <-> 2 proton + Nicotinamide adenine dinucleotide - reduced + Succinate | cytoplasm | 1.2.1.16, 1.2.1.24 | g.1485.peg.1457 | -
SSALyr: succinate-semialdehyde dehydrogenase (NADP), reversible | Water + Nicotinamide adenine dinucleotide phosphate + Succinic semialdehyde <-> 2 proton + Nicotinamide adenine dinucleotide phosphate - reduced + Succinate | cytoplasm | 1.2.1.16 | g.1485.peg.1457 | -

Genes: g.1485.peg.2031, g.1485.peg.1105, g.1485.peg.4952, g.1485.peg.3734, g.1485.peg.4017, g.1485.peg.4816, g.1485.peg.503, g.1485.peg.4478, g.1485.peg.4679, g.1485.peg.307, g.1485.peg.1457